Organism: Propionispira arboris. Proteins placed by automatic annotation (unreviewed entries).

Sub-pathway: formate from pyruvate
Step 1 of 1: formate C-acetyltransferase (EC 2.3.1.54). Genes: SAMN05660742_11597 (A0A1H7BHE1)
  formate + acetyl-CoA = pyruvate + CoA [RHEA:11844]

Pathway: pyruvate fermentation (fermentation) in Propionispira arboris.
